Organism: Rattus norvegicus

Inferred computationally, by protein orthology, from the curated human pathway; names of forms and residue numbers follow that pathway's proteins.

Steps, following the curated links (steps without a link are placed after those that make their inputs):

Reaction 1: CORIN(802-1042) hydrolyses NPPA to form NPPA(124-151)
NPPA(1-151) -> NPPA(56-123) + NPPA(26-55) + NPPA(124-151) + NPPA(1-25)
Location: extracellular region
Catalysed by: CORIN(802-1042) [plasma membrane], serine-type endopeptidase activity (EC 3.4.21.-)
References, PMID: 10880574, 14559895, 17660514

Reaction 2: NPPA(124-151) binds NPR1
NPPA(124-151) [extracellular region] + NPR1 dimer [plasma membrane] -> NPPA(124-151):NPR1 dimer [plasma membrane]
Where:
  NPR1 dimer = complex of 2 NPR1
  NPPA(124-151):NPR1 dimer = complex of NPPA(124-151), NPR1 dimer
References, PMID: 25202235, 1672777

Reaction 3: CES1 hydrolyses sacubitril to sacubitrilat
sacubitril + H2O -> sacubitrilat + EtOH
Location: cytosol
Catalysed by: CES1 trimer [lipid droplet], carboxylesterase activity (EC 3.1.1.1)
Where:
  sacubitril = sacubitril [Guide to Pharmacology:7857]
  sacubitrilat = sacubitrilat [Guide to Pharmacology:7858]
  EtOH = ethanol
  CES1 trimer = complex of 3 Ces1d
References, PMID: 26817948
Leads to: step 4

Reaction 4: MME:Zn2+ binds sacubitrilat
sacubitrilat [cytosol] + MME:Zn2+ [plasma membrane] -> MME:Zn2+:sacubitrilat [plasma membrane]
Where:
  MME:Zn2+ = complex of Zn2+, MME
  MME:Zn2+:sacubitrilat = complex of sacubitrilat, MME:Zn2+
References, PMID: 33824765, 32506827, 19934029, 26990595, 26817948, 2144260, 25176015

Reaction 5: NPR2 binds NPPC
NPR2 [plasma membrane] + Nppc [extracellular region] -> NPR2:NPPC [plasma membrane]
Where:
  NPR2:NPPC = complex of NPR2, Nppc
References, PMID: 15146390, 1672777

Genes (7): Ces1d, Corin, Mme, Nppa, Nppc, Npr1, Npr2

Pathway: Physiological factors
Reactome R-RNO-5578768; GO: regulation of cardiac conduction (GO:1903779)

Part of: Cardiac conduction

References, PMID: 25202235